Iron-sulfur cluster biosynthesis in Myxococcus stipitatus DSM 14675

Class: Cofactor biosynthesis. Proteins placed by automatic annotation (unreviewed entries).

Member: cysteine desulfurase (EC 2.8.1.7). Genes: iscS (MYSTI_05492, L7UFV3)
  (sulfur carrier)-H + L-cysteine = (sulfur carrier)-SH + L-alanine [RHEA:43892]
